DUMP biosynthesis in Allopontixanthobacter confluentis

Class: Pyrimidine metabolism. Proteins placed by automatic annotation (unreviewed entries).

Sub-pathway: dUMP from dCTP (dUTP route)
Step 1 of 2: dCTP deaminase (EC 3.5.4.13). Genes: dcd (GRI44_12180, A0A6L7GHU0)
  dCTP + H2O + H(+) = dUTP + NH4(+) [RHEA:22680]
Step 2 of 2: dUTP diphosphatase (EC 3.6.1.23). Genes: dut (GRI44_12425, A0A6L7GI00)
  dUTP + H2O = dUMP + diphosphate + H(+) [RHEA:10248]
